5-phospho-alpha-D-ribose 1-diphosphate biosynthesis in Modicisalibacter muralis

Class: Metabolic intermediate biosynthesis. Proteins placed by automatic annotation (unreviewed entries).

Sub-pathway: 5-phospho-alpha-D-ribose 1-diphosphate from D-ribose 5-phosphate (route I)
Step 1 of 1: ribose-phosphate diphosphokinase (EC 2.7.6.1). Genes: prs (SAMN05661010_02082, A0A1G9LH14)
  D-ribose 5-phosphate + ATP = 5-phospho-alpha-D-ribose 1-diphosphate + AMP + H(+) [RHEA:15609]

Sub-pathway: 5-phospho-alpha-D-ribose 1-diphosphate from D-ribose 5-phosphate (route II)
Step 3 of 3: ribose 1,5-bisphosphate phosphokinase (EC 2.7.4.23). Genes: phnN (SAMN05661010_00892, A0A1G9H1W4)
  alpha-D-ribose 1,5-bisphosphate + ATP = 5-phospho-alpha-D-ribose 1-diphosphate + ADP [RHEA:20109]
